Pathway: O-Antigen nucleotide sugar biosynthesis - Nocardioides coralli
KEGG pathway ncq00541
Organism: Nocardioides coralli (Prokaryotes > Bacteria > Actinomycetota > Nocardioides)
Derived from the reference map by orthology, which does not show that the pathway is active here.
Class: Metabolism > Glycan biosynthesis and metabolism

## GDP-L-Fuc biosynthesis, GDP-Man => GDP-L-Fuc (module M01016, complete in this genome)
(1) GDP-mannose => GDP-4-dehydro-6-deoxy-D-mannose. GDP-mannose <=> GDP-4-dehydro-6-deoxy-D-mannose + H2O (R00888, EC 4.2.1.47). Catalysed by GDPmannose 4,6-dehydratase: K6T13_15105, gmd (K6T13_15195).
(2) GDP-4-dehydro-6-deoxy-D-mannose => GDP-L-fucose. GDP-L-fucose + NADP+ <=> GDP-4-dehydro-6-deoxy-D-mannose + NADPH + H+ (R05692, EC 1.1.1.271). Catalysed by GDP-L-fucose synthase: K6T13_15190.

## dTDP-D-Fuc4NAc biosynthesis, Glc-1P => dTDP-D-Fuc4NAc (module M01025, partly present)
(1) D-Glucose 1-phosphate => dTDP-glucose. dTTP + D-Glucose 1-phosphate <=> Diphosphate + dTDP-glucose (R02328, EC 2.7.7.24). Catalysed by glucose-1-phosphate thymidylyltransferase: rfbA (K6T13_15115).
(2) dTDP-glucose => dTDP-4-oxo-6-deoxy-D-glucose. dTDP-glucose <=> dTDP-4-oxo-6-deoxy-D-glucose + H2O (R06513, EC 4.2.1.46). Catalysed by dTDP-glucose 4,6-dehydratase: rfbB (K6T13_15120).
(3) dTDP-4-oxo-6-deoxy-D-glucose => dTDP-4-amino-4,6-dideoxy-D-galactose. dTDP-4-amino-4,6-dideoxy-D-galactose + 2-Oxoglutarate <=> dTDP-4-oxo-6-deoxy-D-glucose + L-Glutamate (R04438, EC 2.6.1.59). Catalysed by dTDP-4-amino-4,6-dideoxygalactose transaminase: rffA (K6T13_13650).
(4) dTDP-4-amino-4,6-dideoxy-D-galactose => dTDP-4-acetamido-4,6-dideoxy-alpha-D-galactose. Reaction R10142. No gene is listed for this step.

## Further reactions
D-Mannose 1-phosphate <=> GDP-mannose. GTP + D-Mannose 1-phosphate <=> Diphosphate + GDP-mannose (R00885, EC 2.7.7.13). Catalysed by mannose-1-phosphate guanylyltransferase: K6T13_04820.
D-Glucose 1-phosphate <=> UDP-glucose. UTP + D-Glucose 1-phosphate <=> Diphosphate + UDP-glucose (R00289, EC 2.7.7.9). Catalysed by UTP--glucose-1-phosphate uridylyltransferase: K6T13_02515.
N-Acetyl-alpha-D-glucosamine 1-phosphate => UDP-N-acetyl-alpha-D-glucosamine. UTP + N-Acetyl-alpha-D-glucosamine 1-phosphate <=> Diphosphate + UDP-N-acetyl-alpha-D-glucosamine (R00416, EC 2.7.7.23). Catalysed by bifunctional UDP-N-acetylglucosamine pyrophosphorylase / glucosamine-1-phosphate N-acetyltransferase: glmU (K6T13_03635).

## Modules complete in this genome
GDP-L-Fuc biosynthesis, GDP-Man => GDP-L-Fuc (M01016)
